GMP biosynthesis in Ruegeria halocynthiae

Class: Purine metabolism. Proteins placed by automatic annotation (unreviewed entries).

Sub-pathway: GMP from XMP (L-Gln route)
Step 1 of 1: GMP synthase (glutamine-hydrolyzing) (EC 6.3.5.2). Genes: guaA (SAMN05444358_101957, A0A1H2TX64)
  XMP + L-glutamine + ATP + H2O = GMP + L-glutamate + AMP + diphosphate + 2 H(+) [RHEA:11680]
